Glycerolipid metabolism - Thauera sp. GDN1
KEGG pathway thag00561
Organism: Thauera sp. GDN1 (Prokaryotes > Bacteria > Betaproteobacteria > Thauera)
Genes are placed on KEGG's reference pathway by orthology. The organism may not use every step.
Only part of this genome's gene assignments is listed here.
Class: Metabolism > Lipid metabolism

## Reactions
  1-Acyl-sn-glycerol 3-phosphate => Phosphatidate. Phosphatidate + CoA <=> 1-Acyl-sn-glycerol 3-phosphate + Acyl-CoA (R02241, EC 2.3.1.51). Catalysed by 1-acyl-sn-glycerol-3-phosphate acyltransferase: plsC (CKCBHOJB_00602), CKCBHOJB_00743.
  Glycerol => sn-Glycerol 3-phosphate. ATP + Glycerol <=> ADP + sn-Glycerol 3-phosphate (R00847, EC 2.7.1.30). Catalysed by glycerol kinase: glpK (CKCBHOJB_02889).
  Acyl phosphate + sn-Glycerol 3-phosphate => 1-Acyl-sn-glycerol 3-phosphate. Acyl phosphate + sn-Glycerol 3-phosphate <=> 1-Acyl-sn-glycerol 3-phosphate + Orthophosphate (R12241, EC 2.3.1.275). Catalysed by acyl phosphate:glycerol-3-phosphate acyltransferase: plsY (CKCBHOJB_02946).
  1,2-Diacyl-sn-glycerol => Phosphatidate. ATP + 1,2-Diacyl-sn-glycerol <=> ADP + Phosphatidate (R02240, EC 2.7.1.107). Catalysed by diacylglycerol kinase (ATP): dgkA (CKCBHOJB_01488).
  1,2-Diacyl-sn-glycerol => 1,2-Diacyl-3-alpha-D-glucosyl-sn-glycerol. UDP-glucose + 1,2-Diacyl-sn-glycerol <=> UDP + 1,2-Diacyl-3-alpha-D-glucosyl-sn-glycerol (R10850, EC 2.4.1.337). Catalysed by 1,2-diacylglycerol 3-alpha-glucosyltransferase: CKCBHOJB_00189.
  D-Glycerate => 2-Phospho-D-glycerate. D-Glycerate + ATP <=> 2-Phospho-D-glycerate + ADP (R08572, EC 2.7.1.165). Catalysed by glycerate 2-kinase: garK (CKCBHOJB_00048).
  Acyl-[acyl-carrier protein] => Acyl phosphate. Acyl-[acyl-carrier protein] + Orthophosphate <=> Acyl phosphate + Acyl-carrier protein (R12240, EC 2.3.1.274). Catalysed by phosphate acyltransferase: plsX (CKCBHOJB_01850).
